N-Glycan biosynthesis - Artemia franciscana
KEGG pathway afra00510
Organism: Artemia franciscana (Eukaryotes > Animals > other Arthropods > Crustaceans)
Derived from the reference map by orthology, which does not show that the pathway is active here.
Only part of this genome's gene assignments is listed here.
Class: Metabolism > Glycan biosynthesis and metabolism

N-glycans or asparagine-linked glycans are major constituents of glycoproteins in eukaryotes. N-glycans are covalently attached to asparagine with the consensus sequence of Asn-X-Ser/Thr by an N-glycosidic bond, GlcNAc b1- Asn. Biosynthesis of N-glycans begins on the cytoplasmic face of the ER membrane with the transferase reaction of UDP-GlcNAc and the lipid-like precursor P-Dol (dolichol phosphate) to generate GlcNAc a1- PP-Dol. After sequential addition of monosaccharides by ALG glycosyltransferases, the N-glycan precursor is attached by the OST (oligosaccharyltransferase) complex to the polypeptide chain that is being synthesized and translocated through the ER membrane. The protein-bound N-glycan precursor is subsequently trimmed, extended, and modified in the ER and Golgi by a complex series of reactions catalyzed by membrane-bound glycosidases and glycosyltransferases. N-glycans thus synthesized are classified into three types: high-mannose type, complex type, and hybrid type. Defects in N-glycan biosynthesis lead to a variety of human diseases known as congenital disorders of glycosylation.

N-glycan precursor trimming (module M00073, complete in this genome):
(1) (Glc)3 (GlcNAc)2 (Man)9 (Asn)1 => (Glc)2 (GlcNAc)2 (Man)9 (Asn)1. H2O + G00009 <=> beta-D-Glucose + G00171 (R05979, EC 3.2.1.106). Catalysed by mannosyl-oligosaccharide glucosidase: GCS1 (136029870).
(2) (Glc)2 (GlcNAc)2 (Man)9 (Asn)1 => (Glc)1 (GlcNAc)2 (Man)9 (Asn)1. H2O + G00171 <=> D-Glucose + G00010 (R05980, EC 3.2.1.207). Catalysed by mannosyl-oligosaccharide alpha-1,3-glucosidase: GCS2alpha (136029543).
(3) (Glc)1 (GlcNAc)2 (Man)9 (Asn)1 => (GlcNAc)2 (Man)9 (Asn)1. H2O + G00010 <=> D-Glucose + G00011 (R05981, EC 3.2.1.207). Catalysed by mannosyl-oligosaccharide alpha-1,3-glucosidase: GCS2alpha.
(4) (GlcNAc)2 (Man)9 (Asn)1 => (GlcNAc)2 (Man)8 (Asn)1. H2O + G00011 <=> D-Mannose + G10694 (R06722, EC 3.2.1.209). Catalysed by endoplasmic reticulum Man9GlcNAc2 1,2-alpha-mannosidase: alpha-Man-Ib (136037326).
(5) (GlcNAc)2 (Man)8 (Asn)1 => (GlcNAc)2 (Man)5 (Asn)1. G10694 + 3 H2O <=> G00012 + 3 D-Mannose (R12479, EC 3.2.1.113). Catalysed by mannosyl-oligosaccharide alpha-1,2-mannosidase: alpha-Man-Ia (136043864).

N-glycan precursor biosynthesis (module M00055, partly present):
(1) Dolichyl phosphate => N-Acetyl-D-glucosaminyldiphosphodolichol. UDP-N-acetyl-alpha-D-glucosamine + Dolichyl phosphate <=> UMP + N-Acetyl-D-glucosaminyldiphosphodolichol (R05969, EC 2.7.8.15). Catalysed by UDP-N-acetylglucosamine--dolichyl-phosphate N-acetylglucosaminephosphotransferase: Alg7 (136029482), 136040957.
(2) N-Acetyl-D-glucosaminyldiphosphodolichol => N,N'-Chitobiosyldiphosphodolichol. UDP-N-acetyl-D-glucosamine + N-Acetyl-D-glucosaminyldiphosphodolichol <=> UDP + N,N'-Chitobiosyldiphosphodolichol (R05970, EC 2.4.1.141). Catalysed by beta-1,4-N-acetylglucosaminyltransferase: 136035676, 136035677.
(3) N,N'-Chitobiosyldiphosphodolichol => (GlcNAc)2 (Man)1 (PP-Dol)1. GDP-D-mannose + N,N'-Chitobiosyldiphosphodolichol <=> GDP + G00003 (R05972, EC 2.4.1.142). Catalysed by beta-1,4-mannosyltransferase: 136031512, 136032466.
(4) (GlcNAc)2 (Man)1 (PP-Dol)1 => (GlcNAc)2 (Man)2 (PP-Dol)1. GDP-D-mannose + G00003 <=> GDP + G00004 (R05973, EC 2.4.1.132). Catalysed by alpha-1,3/alpha-1,6-mannosyltransferase: Alg2 (136041012).
(5) (GlcNAc)2 (Man)2 (PP-Dol)1 => (GlcNAc)2 (Man)3 (PP-Dol)1. GDP-D-mannose + G00004 <=> GDP + G00005 (R06238, EC 2.4.1.257). Catalysed by alpha-1,3/alpha-1,6-mannosyltransferase: Alg2.
(6) (GlcNAc)2 (Man)3 (PP-Dol)1 => (GlcNAc)2 (Man)4 (PP-Dol)1. G00005 + GDP-D-mannose <=> G10526 + GDP (R06127, EC 2.4.1.131). Catalysed by alpha-1,2-mannosyltransferase: 136040734, Alg11 (136041298).
(7) (GlcNAc)2 (Man)4 (PP-Dol)1 => (GlcNAc)2 (Man)5 (PP-Dol)1. G10526 + GDP-D-mannose <=> G00006 + GDP (R06128, EC 2.4.1.131). Catalysed by alpha-1,2-mannosyltransferase: 136040734, Alg11.
(8) (GlcNAc)2 (Man)5 (PP-Dol)1 => (GlcNAc)2 (Man)6 (PP-Dol)1. Dolichyl phosphate D-mannose + G00006 <=> Dolichyl phosphate + G10595 (R06258, EC 2.4.1.258). Catalysed by alpha-1,3-mannosyltransferase: Alg3 (136027359).
(9) (GlcNAc)2 (Man)6 (PP-Dol)1 => (GlcNAc)2 (Man)7 (PP-Dol)1. Dolichyl phosphate D-mannose + G10595 <=> Dolichyl phosphate + G10596 (R06259, EC 2.4.1.259). Catalysed by alpha-1,2-mannosyltransferase: 136033741, 136033745.
(10) (GlcNAc)2 (Man)7 (PP-Dol)1 => (GlcNAc)2 (Man)8 (PP-Dol)1. Dolichyl phosphate D-mannose + G10596 <=> Dolichyl phosphate + G10597 (R06260, EC 2.4.1.260). Catalysed by alpha-1,6-mannosyltransferase: Alg12 (136028935).
(11) (GlcNAc)2 (Man)8 (PP-Dol)1 => (GlcNAc)2 (Man)9 (PP-Dol)1. Dolichyl phosphate D-mannose + G10597 <=> Dolichyl phosphate + G00007 (R06261, EC 2.4.1.261). Catalysed by alpha-1,2-mannosyltransferase: 136033741, 136033745.
(12) From the substrate of step 1: Dolichyl phosphate => Dolichyl beta-D-glucosyl phosphate. UDP-glucose + Dolichyl phosphate <=> UDP + Dolichyl beta-D-glucosyl phosphate (R01005, EC 2.4.1.117). Catalysed by dolichyl-phosphate beta-glucosyltransferase: wol (136036081).
(13) Dolichyl beta-D-glucosyl phosphate + (GlcNAc)2 (Man)9 (PP-Dol)1 => (Glc)1 (GlcNAc)2 (Man)9 (PP-Dol)1. Dolichyl D-glucosyl phosphate + G00007 <=> Dolichyl phosphate + G10598 (R06262, EC 2.4.1.267). Catalysed by alpha-1,3-glucosyltransferase: gny (136033911).
(14) (Glc)1 (GlcNAc)2 (Man)9 (PP-Dol)1 => (Glc)2 (GlcNAc)2 (Man)9 (PP-Dol)1. Reaction R06263.
(15) (Glc)2 (GlcNAc)2 (Man)9 (PP-Dol)1 => (Glc)3 (GlcNAc)2 (Man)9 (PP-Dol)1. Dolichyl D-glucosyl phosphate + G10599 <=> Dolichyl phosphate + G00008 (R06264, EC 2.4.1.256). Catalysed by alpha-1,2-glucosyltransferase: Alg10 (136029383).

Further reactions:
* (GlcNAc)3 (Man)5 (Asn)1 => (GlcNAc)3 (Man)3 (Asn)1. G00013 + 2 H2O <=> G00014 + 2 alpha-D-Mannose (R05984, EC 3.2.1.114). Catalysed by alpha-mannosidase II: 136033445, 136038119.
* (GlcNAc)4 (Man)3 (Asn)1 => (GlcNAc)5 (Man)3 (Asn)1. UDP-N-acetyl-D-glucosamine + G00015 <=> UDP + G00019 (R05986, EC 2.4.1.144). Catalysed by beta-1,4-mannosyl-glycoprotein beta-1,4-N-acetylglucosaminyltransferase: 136027131.
* (GlcNAc)4 (Man)3 (Asn)1 => (GlcNAc)5 (Man)3 (Asn)1. UDP-N-acetyl-D-glucosamine + G00015 <=> UDP + G00020 (R05987, EC 2.4.1.145). Catalysed by alpha-1,3-mannosylglycoprotein beta-1,4-N-acetylglucosaminyltransferase A/B: 136034274, 136034640, 136043129.
* (GlcNAc)4 (Man)3 (Asn)1 => Core fucose. GDP-L-fucose + G00015 <=> GDP + Core fucose (R05988, EC 2.4.1.68). Catalysed by glycoprotein 6-alpha-L-fucosyltransferase: FucT6 (136029483).
* (Glc)3 (GlcNAc)2 (Man)9 (PP-Dol)1 + Protein asparagine => Dolichyl diphosphate + (Glc)3 (GlcNAc)2 (Man)9 (Asn)1. Protein asparagine + G00008 <=> Dolichyl diphosphate + G00009 (R05976, EC 2.4.99.18). Catalysed by dolichyl-diphosphooligosaccharide---protein glycosyltransferase: Stt3B (136034953), Stt3A (136035962); dolichyl-diphosphooligosaccharide---protein glycosyltransferase subunit 1 (ribophorin I): 136035437; dolichyl-diphosphooligosaccharide---protein glycosyltransferase subunit 2 (ribophorin II): 136031208; dolichyl-diphosphooligosaccharide---protein glycosyltransferase subunit DAD1/OST2: Dad1 (136033941); dolichyl-diphosphooligosaccharide---protein glycosyltransferase subunit DDOST/WBP1: Ost48 (136030486); dolichyl-diphosphooligosaccharide---protein glycosyltransferase subunit MAGT1/TUSC3: Ostgamma (136031963); oligosaccharyltransferase complex subunit OSTC: 136033557; dolichyl-diphosphooligosaccharide--protein glycosyltransferase subunit KCP2: 136037827.
* Dolichol => Dolichyl phosphate. CTP + Dolichol <=> CDP + Dolichyl phosphate (R01018, EC 2.7.1.108). Catalysed by dolichol kinase: Dolk (136031094).
* GDP-mannose + Dolichyl phosphate => Dolichyl phosphate D-mannose. GDP-mannose + Dolichyl phosphate <=> GDP + Dolichyl phosphate D-mannose (R01009, EC 2.4.1.83). Catalysed by dolichol-phosphate mannosyltransferase: 136028173, 136041072; dolichol-phosphate mannosyltransferase subunit 3: Dpm3 (136032758).
* (GlcNAc)2 (Man)5 (Asn)1 => (GlcNAc)3 (Man)5 (Asn)1. UDP-N-acetyl-D-glucosamine + G00012 <=> UDP + G00013 (R05983, EC 2.4.1.101). Catalysed by alpha-1,3-mannosyl-glycoprotein beta-1,2-N-acetylglucosaminyltransferase: 136031977, 136033819.
* Polyprenol => ditrans,polycis-Polyprenal. Polyprenol + NAD+ <=> ditrans,polycis-Polyprenal + NADH + H+ (R13402, EC 1.1.1.441). Catalysed by polyprenol dehydrogenase [NAD(P)H]: 136025620, 136043134.
* Dolichal => Dolichol. Dolichol + NADP+ <=> Dolichal + NADPH + H+ (R13403, EC 1.1.1.441). Catalysed by polyprenol dehydrogenase [NAD(P)H]: 136025620, 136043134.

Interactions and regulation (reference wiring, genes placed by orthology):
* alpha-Man-Ib is linked to alpha-Man-Ia (relation type not given).
* alpha-Man-Ia is linked to 136031977 [MGAT1]/136033819 [MGAT1] (relation type not given).

Modules complete in this genome:
* N-glycosylation by oligosaccharyltransferase (M00072)
* N-glycan precursor trimming (M00073)
